LOC104800170 targets
Tarenaya hassleriana, PlantRegMap

Product: transcription factor TGA7
Method: promoter scan with the factor's binding motif, no further support

Genes with the motif in their promoter (376):
LOC104807252, LOC104826565, LOC104806875, LOC104819641, LOC104813083, LOC104816088, LOC104824561, LOC104822100, LOC104827402, LOC104808803, LOC104821373, LOC104819901, LOC104814373, LOC104824985, LOC104806189, LOC104827367, LOC104825222, LOC104815385, LOC104826729, LOC104810268, LOC104812991, LOC104818079, LOC104820256, LOC104809985, LOC104800401,
LOC104806054, LOC104805893, LOC104801962, LOC104818860, LOC104803183, LOC104810088, LOC104817544, LOC104816717, LOC104816862, LOC104819846, LOC104807623, LOC104825418, LOC104825963, LOC104803065, LOC104824251, LOC104822271, LOC104799185, LOC104806689, LOC104826667, LOC104800724, LOC104823285, LOC104810225, LOC104823079, LOC104825646, LOC104813069,
LOC104803025, LOC104802291, LOC104809457, LOC104827356, LOC104803091, LOC104810215, LOC104817966, LOC104818170, LOC104801618, LOC104823150, LOC104824399, LOC104818489, LOC104798966, LOC104808522, LOC104827045, LOC104810395, LOC104806816, LOC104817909, LOC104825177, LOC104813065, LOC104808523, LOC104809655, LOC104825959, LOC104815363, LOC104812790,
LOC104822491, LOC104802091, LOC104816547, LOC104808804, LOC104819246, LOC104817253, LOC104800705, LOC104826768, LOC104818107, LOC104808287, LOC104805685, LOC104819890, LOC104808883, LOC104799966, LOC104802919, LOC104803008, LOC104808496, LOC104809581, LOC104817145, LOC104819544, LOC104814995, LOC104802805, LOC104799299, LOC104804277, LOC104822701,
LOC104801018, LOC104811535, LOC104812072, LOC104804964, LOC104806278, LOC104798569, LOC104822127, LOC104818426, LOC104806897, LOC104813647, LOC104825857, LOC104819777, LOC104824333, LOC104819261, LOC104813005, LOC104815679, LOC104812838, LOC104811094, LOC104802495, LOC104806353, LOC104814629, LOC104806470, LOC104803032, LOC104803259, LOC104803894,
LOC104826322, LOC104799050, LOC104826832, LOC104817543, LOC104814789, LOC104805864, LOC104799329, LOC104808494, TRNAQ-UUG, LOC104814410, LOC104820320, LOC104800777, LOC104802481, LOC104799578, LOC104824559, LOC104821689, LOC104802711, LOC104810980, LOC104823011, LOC104822190, LOC104800464, LOC104801693, LOC104812422, LOC104816629, LOC104804046,
LOC104798808, LOC104811034, LOC104811440, LOC104814492, LOC104819760, LOC104824579, LOC104820306, LOC104821662, LOC104798856, LOC104824250, LOC104826683, LOC104809191, LOC104816444, LOC104806690, LOC104798898, LOC104814737, LOC104803010, LOC104808555, LOC104809622, LOC104805386, LOC104824798, LOC104825495, TRNAA-AGC, LOC104820029, LOC104802520,
LOC104821033, LOC104811639, LOC104799917, LOC104815445, LOC104824010, LOC104817163, LOC104824619, LOC104819254, LOC104799116, LOC104800792, LOC104818065, LOC104824388, LOC104802800, LOC104811328, LOC104802125, LOC104800687, LOC104802117, LOC104820705, LOC104805497, LOC104806503, LOC104822751, LOC104815525, LOC104816253, LOC104812024, LOC104800933,
LOC104806870, LOC104827571, LOC104801168, LOC104798713, LOC104807323, LOC104802510, LOC104817880, LOC104823155, LOC104814790, LOC104822736, LOC104807878, LOC104808279, LOC104820859, LOC104821489, LOC104824854, LOC104809931, LOC104823236, LOC104825761, LOC104804382, LOC104810917, LOC104823562, LOC104799701, LOC104800700, LOC104803312, LOC104813918,
LOC104822517, LOC104799974, LOC104810863, LOC104814176, LOC104801791, LOC104815754, LOC104822496, LOC104819203, LOC104802050, LOC104817892, LOC104802527, LOC104815025, LOC104806166, LOC104808526, LOC104815917, LOC104812287, LOC104800614, LOC104821049, LOC104822283, LOC104805261, LOC104802482, LOC104820676, LOC104819148, LOC104819063, LOC104808843,
LOC104798864, LOC104818679, LOC104823235, LOC104810435, LOC104811511, LOC104799723, LOC104822096, LOC104818878, LOC104806176, LOC104803300, LOC104803137, LOC104820198, LOC104804318, LOC104820120, LOC104802878, LOC104805729, LOC104826721, LOC104812936, LOC104808320, LOC104805268, LOC104815781, LOC104817787, LOC104824386, LOC104808746, LOC104825014,
LOC104803554, LOC104821410, LOC104803039, LOC104820422, LOC104803603, LOC104821276, LOC104822523, LOC104819823, LOC104799894, LOC104800170, LOC104804876, LOC104812867, LOC104817652, LOC104802879, LOC104823857, LOC104810280, LOC104823715, LOC104818933, LOC104817419, LOC104798997, LOC104817169, LOC104817479, LOC104800252, LOC104827585, LOC104812101,
LOC104799422, LOC104813474, LOC104819643, LOC104819789, LOC104810594, LOC104814454, LOC104813384, LOC104821670, LOC104820217, LOC104814100, LOC104822185, LOC104806629, LOC104808164, LOC104826270, LOC104824721, LOC104802941, LOC104817763, LOC104826278, LOC104803692, LOC104820672, LOC104821708, TRNAT-AGU, LOC104810460, LOC104805143, LOC104816110,
LOC104806670, LOC104804893, LOC104817683, LOC104825601, LOC104799733, LOC104827442, LOC104809604, LOC104810761, LOC104812286, LOC104823316, LOC104812452, LOC104822920, LOC104823109, LOC104804357, LOC104823026, LOC104824557, LOC104812396, LOC104824627, LOC104804927, LOC104809543, LOC104814366, LOC104801268, LOC104826261, LOC104824368, LOC104811632,
LOC104812240, LOC104822113, LOC104800045, LOC104823224, LOC104806562, LOC104820324, LOC104827580, LOC104809805, LOC104825692, LOC104821111, LOC104810721, LOC104812152, LOC104803213, LOC104814744, LOC104803527, LOC104817066, LOC104805694, LOC104822983, LOC104802115, LOC104809267, LOC104803379, LOC104815678, LOC104810638, LOC104802350, LOC104805517,
LOC104816504
